A KEGG organism pathway
Organism: Paraperibacillus marinus (Prokaryotes > Bacteria > Bacilli > Paraperibacillus)
The steps and any description are KEGG's general ones. This genome's genes are matched to them by orthology.
Only part of this genome's gene assignments is listed here.

[Reactions]
  3-Vinylcatechol => 2-Hydroxy-6-oxoocta-2,4,7-trienoate. 3-Vinylcatechol + Oxygen <=> 2-Hydroxy-6-oxoocta-2,4,7-trienoate (R05404, EC 1.13.11.2). Catalysed by catechol 2,3-dioxygenase: V1498_12175.

Name of this pathway: Styrene degradation - Paraperibacillus marinus
KEGG pathway pmaf00643
Class: Metabolism > Xenobiotics biodegradation and metabolism
